Ubiquinone biosynthesis in Cupriavidus taiwanensis LMG 19424

Class: Cofactor biosynthesis. Proteins placed by automatic annotation (unreviewed entries).

Member: chorismate lyase (EC 4.1.3.40). Genes: ubiC (RALTA_A2640, B3R6T5)
  chorismate = 4-hydroxybenzoate + pyruvate [RHEA:16505]
Member: 4-hydroxybenzoate polyprenyltransferase (EC 2.5.1.39). Genes: ubiA (RALTA_A2582, B3R6I8)
  all-trans-octaprenyl diphosphate + 4-hydroxybenzoate = 4-hydroxy-3-(all-trans-octaprenyl)benzoate + diphosphate [RHEA:27782]
Member: 3-demethylubiquinol 3-O-methyltransferase (EC 2.1.1.64); 2-polyprenyl-6-hydroxyphenol methylase (EC 2.1.1.222). Genes: ubiG (RALTA_A0768, B3R360)
  a 3-demethylubiquinol + S-adenosyl-L-methionine = a ubiquinol + S-adenosyl-L-homocysteine + H(+) [RHEA:44380]
  a 3-(all-trans-polyprenyl)benzene-1,2-diol + S-adenosyl-L-methionine = a 2-methoxy-6-(all-trans-polyprenyl)phenol + S-adenosyl-L-homocysteine + H(+) [RHEA:31411]
Other members. Genes: ubiK (RALTA_A0257, B2AGM8), ubiJ (RALTA_A0389, B2AH09), ubiB (RALTA_A0390, B2AH10), ubiH (RALTA_A0460, B2AH79), ubiF (RALTA_A2785, B3R713), ubiT (RALTA_B2092, B3RCP4), ubiV (RALTA_B2093, B3RCP5), ubiU (RALTA_B2094, B3RCP6)
